A KEGG organism pathway
Organism: Candidatus Formimonas warabiya (Prokaryotes > Bacteria > Clostridia > Formimonas)
Genes are placed on KEGG's reference pathway by orthology. The organism may not use every step.

## Reactions
3'-Phosphoadenylyl sulfate => Adenylyl sulfate. 3'-Phosphoadenylyl sulfate + H2O <=> Adenylyl sulfate + Orthophosphate (R00508, EC 3.1.3.7). Catalysed by bifunctional oligoribonuclease and PAP phosphatase NrnA: DCMF_04855.

## Other genes on the map
DCMF_25800: anaerobic sulfite reductase subunit
DCMF_25795: anaerobic sulfite reductase subunit
DCMF_25790: sulfite reductase subunit

The pathway described above: Sulfur metabolism - Candidatus Formimonas warabiya
KEGG pathway fwa00920
Class: Metabolism > Energy metabolism

Sulfur is an essential element for life and the metabolism of organic sulfur compounds plays an important role in the global sulfur cycle. Sulfur occurs in various oxidation states ranging from +6 in sulfate to -2 in sulfide (H2S). Sulfate reduction can occur in both an energy consuming assimilatory pathway and an energy producing dissimilatory pathway. The assimilatory pathway, which is found in a wide range of organisms, produces reduced sulfur compounds for the biosynthesis of S-containing amino acids and does not lead to direct excretion of sulfide. In the dissimilatory pathway, which is restricted to obligatory anaerobic bacterial and archaeal lineages, sulfate (or sulfur) is the terminal electron acceptor of the respiratory chain producing large quantities of inorganic sulfide. Both pathways start from the activation of sulfate by reaction with ATP to form adenylyl sulfate (APS). In the assimilatory pathway APS is converted to 3'-phosphoadenylyl sulfate (PAPS) and then reduced to sulfite, and sulfite is further reduced to sulfide by the assimilatory sulfite reductase. In the dissimilatory pathway APS is directly reduced to sulfite, and sulfite is further reduced to sulfide by the dissimilatory sulfite reductase. The capacity for oxidation of sulfur is quite widespread among bacteria and archaea, comprising phototrophs and chemolithoautotrophs. The SOX (sulfur-oxidation) system is a well-known sulfur oxidation pathway and is found in both photosynthetic and non-photosynthetic sulfur-oxidizing bacteria. Green sulfur bacteria and purple sulfur bacteria carry out anoxygenic photosynthesis with reduced sulfur compounds such as sulfide and elemental sulfur, as well as thiosulfate (in some species with the SOX system), as the electron donor for photoautotrophic growth. In some chemolithoautotrophic sulfur oxidizers (such as Thiobacillus denitrificans), it has been suggested that dissimilatory sulfur reduction enzymes operate in the reverse direction, forming a sulfur oxidation pathway from sulfite to APS and then to sulfate.

## Modules complete in this genome
Cysteine biosynthesis, serine => cysteine (M00021)
